# Protein biosynthesis > ribosome biogenesis > large ribosomal subunit (LSU) > LSU processome > pre-60S ribosomal subunit nuclear export > NOC export complexes

Organism: Sequoiadendron giganteum
Source: MapMan bin assignment (PLAZA 5.0)

Protein biosynthesis > ribosome biogenesis > large ribosomal subunit (LSU) > LSU processome > pre-60S ribosomal subunit nuclear export > NOC export complexes > component NOC1/SWA2 (1):
SEGI_35987

Protein biosynthesis > ribosome biogenesis > large ribosomal subunit (LSU) > LSU processome > pre-60S ribosomal subunit nuclear export > NOC export complexes > component NOC2 (3):
SEGI_11973, SEGI_19573, SEGI_31704

Protein biosynthesis > ribosome biogenesis > large ribosomal subunit (LSU) > LSU processome > pre-60S ribosomal subunit nuclear export > NOC export complexes > component NOC3 (1):
SEGI_30171

Identifier: 17.1.2.2.2.1
Parent bin: Protein biosynthesis > ribosome biogenesis > large ribosomal subunit (LSU) > LSU processome > pre-60S ribosomal subunit nuclear export
Child terms with annotated genes: Protein biosynthesis > ribosome biogenesis > large ribosomal subunit (LSU) > LSU processome > pre-60S ribosomal subunit nuclear export > NOC export complexes > component NOC1/SWA2 (1); Protein biosynthesis > ribosome biogenesis > large ribosomal subunit (LSU) > LSU processome > pre-60S ribosomal subunit nuclear export > NOC export complexes > component NOC2 (3); Protein biosynthesis > ribosome biogenesis > large ribosomal subunit (LSU) > LSU processome > pre-60S ribosomal subunit nuclear export > NOC export complexes > component NOC3 (1)
